EMBL GEMs Granulibacter bethesdensis CGDNIH1: Alternate Carbon Metabolism
Organism: Granulibacter bethesdensis CGDNIH1
53 reactions and 35 genes.
The model file names no subsystems; reactions are grouped by the subsystem or pathway that their identifiers have in BiGG, VMH, KEGG or MetaCyc, so a group may be only a fragment of its pathway.

1. Arabinose-5-phosphate isomerase, EC 5.3.1.13
   D-Ribulose 5-phosphate <-> D-Arabinose 5-phosphate  (cytosol)
   Genes: WP_011631407.1

2. N-acetylmuramate 6-phosphate hydrolase, EC 4.2.1.126
   N-acetylmuramate 6-phosphate + H2O -> N-Acetyl-D-glucosamine 6-phosphate + D-Lactate  (cytosol)

3. Adenosine hydrolase, EC 3.2.2.8
   Adenosine + H2O -> Adenine + D-Ribose  (cytosol)
   Genes: WP_011632047.1

4. Ribokinase, EC 2.7.1.15
   ATP + D-Ribose -> ADP + H+ + Alpha-D-Ribose 5-phosphate  (cytosol)
   Genes: WP_011632510.1

5. Alcohol dehydrogenase (butanol), EC 1.1.1, 1.1.1.-
   NAD+ + Butanol <-> Butanal + H+ + NADH  (cytosol)

6. Aldehyde dehydrogenase (butanal, NAD)
   Butanal + H2O + NAD+ -> Butyrate (n-C4:0) + 2 H+ + NADH  (cytosol)

7. Aldehyde dehydrogenase (acetaldehyde, NAD), EC 1.2.1.5
   Acetaldehyde + H2O + NAD+ -> Acetate + 2 H+ + NADH  (cytosol)
   Genes: adh [WP_025286504_1]

8. Aldehyde dehydrogenase (acetaldehyde, NADP), EC 1.2.1.5
   Acetaldehyde + H2O + NADP+ -> Acetate + 2 H+ + NADPH  (cytosol)
   Genes: adh [WP_025286504_1]

9. Aldehyde dehydrogenase (propanal, NADP)
   H2O + NADP+ + Propanal -> 2 H+ + NADPH + Propionate (n-C3:0)  (cytosol)
   Genes: adh [WP_025286504_1]

10. Acetate-CoA ligase (ADP-forming), EC 6.2.1.13
   ATP + CoA + Propionate (n-C3:0) -> ADP + Phosphate + Propanoyl-CoA  (cytosol)
   Genes: WP_011630973.1

11. Pyruvate synthase
   2-Oxobutanoate + CoA + Ferredoxin (oxidized form 4:2) <-> CO2 + H+ + Propanoyl-CoA + Ferredoxin (reduced form 4:2)  (cytosol)

12. L-fucose isomerase, EC 5.3.1.3
   D Arabinose <-> D-Ribulose  (cytosol)
   Genes: WP_050748514.1

13. Arginine deiminase, EC 3.5.3.6
   L-Arginine + H2O -> L-Citrulline + Ammonium  (cytosol)
   Genes: WP_011631898.1

14. Cytidine hydrolase, EC 3.2.2.8
   Cytidine + H2O -> Cytosine + D-Ribose  (cytosol)
   Genes: WP_011632047.1

15. D(-)-tartrate dehydratase, EC 4.2.1.81
   D-tartrate -> H2O + Oxaloacetate  (cytosol)
   Genes: WP_011632507.1 or WP_025318368.1

16. Fructose-1-phosphate kinase, EC 2.7.1.56
   ATP + D-Fructose 1-phosphate -> ADP + D-Fructose 1,6-bisphosphate + H+  (cytosol)
   Genes: WP_011631119.1

17. Glycerol-3-phosphate dehydrogenase (NADP), EC 1.1.1.94
   Glycerol 3-phosphate + NADP+ <-> Dihydroxyacetone phosphate + H+ + NADPH  (cytosol)
   Genes: WP_011633127.1

18. Galactokinase, EC 2.7.1.6
   ATP + D-Galactose <-> ADP + Alpha-D-Galactose 1-phosphate + H+  (cytosol)

19. Aldose-1-epimerase, EC 5.1.3.3
   Beta D-Galactose -> D-Galactose  (periplasm)
   Genes: WP_011631205.1 or WP_080504482.1

20. Gluconokinase, EC 2.7.1.12
   ATP + D-Gluconate -> 6-Phospho-D-gluconate + ADP + H+  (cytosol)
   Genes: WP_011631566.1

21. Hexokinase (D-fructose:ATP), EC 2.7.1.4
   ATP + D-Fructose -> ADP + D-Fructose 6-phosphate + H+  (cytosol)
   Genes: WP_011630925.1

22. Mannose-6-phosphate isomerase, EC 5.3.1.8
   D-Mannose 6-phosphate <-> D-Fructose 6-phosphate  (cytosol)
   Genes: WP_025286032.1

23. Hydroxypyruvate isomerase, EC 5.3.1.22
   Hydroxypyruvate <-> 2-Hydroxy-3-oxopropanoate  (cytosol)
   Genes: WP_011631680.1

24. Tartronate semialdehyde reductase, EC 1.1.1.60
   2-Hydroxy-3-oxopropanoate + H+ + NADH <-> (R)-Glycerate + NAD+  (cytosol)
   Genes: WP_011631668.1

25. Hydroxypyruvate reductase (NADH), EC 1.1.1.81
   H+ + Hydroxypyruvate + NADH -> (R)-Glycerate + NAD+  (cytosol)
   Genes: WP_011630757.1

26. Lactaldehyde dehydrogenase, EC 1.2.1.22
   H2O + L-Lactaldehyde + NAD+ -> 2 H+ + L-Lactate + NADH  (cytosol)
   Genes: adh [WP_025286504_1]

27. Lacaldehyde reductase (S-propane-1,2-diol forming), EC 1.1.1.77
   H+ + L-Lactaldehyde + NADH <-> (S)-Propane-1,2-diol + NAD+  (cytosol)

28. Malate decarboxylating oxidoreductase (decarboxylating), EC 1.1.1.83
   D-Malate + NAD+ -> CO2 + NADH + Pyruvate  (cytosol)

29. 2-methylcitrate dehydratase, EC 4.2.1.79
   2-Methylcitrate -> Cis-2-Methylaconitate + H2O  (cytosol)

30. 2-methylisocitrate dehydratase, EC 4.2.1.99
   Cis-2-Methylaconitate + H2O <-> Methylisocitrate  (cytosol)
   Genes: WP_011631112.1

31. Phosphoglycolate phosphatase, EC 3.1.3.18
   2-Phosphoglycolate + H2O -> Glycolate + Phosphate  (cytosol)
   Genes: WP_011631829.1 or WP_011631947.1

32. Phosphoglucomutase, EC 5.4.2.5
   D-Glucose 1-phosphate <-> D-Glucose 6-phosphate  (cytosol)
   Genes: WP_072563972.1

33. Alpha,alpha-trehalose-phosphate synthase (UDP-forming), EC 2.4.1.15
   D-Glucose 6-phosphate + UDPglucose -> H+ + Alpha,alpha'-Trehalose 6-phosphate + UDP  (cytosol)
   Genes: WP_011632433.1

34. Trehalose-6-phosphate hydrolase, EC 3.2.1.93
   H2O + Alpha,alpha'-Trehalose 6-phosphate -> D-Glucose 6-phosphate + D-Glucose  (cytosol)
   Genes: WP_011631459.1

35. Trehalose-phosphatase, EC 3.1.3.12
   H2O + Alpha,alpha'-Trehalose 6-phosphate -> Phosphate + Trehalose  (cytosol)
   Genes: WP_011632433.1 or WP_050748552.1

36. Maltose trehalose isomerase, EC 5.4.99.16
   Trehalose <-> Maltose  (cytosol)
   Genes: WP_011631458.1 or WP_011631459.1

37. Amylomaltase (maltotriose), EC 2.4.1.25
   Maltose + Maltotriose -> D-Glucose + Maltotetraose  (cytosol)
   Genes: WP_011631455.1

38. Amylomaltase (maltotetraose), EC 2.4.1.25
   Maltose + Maltotetraose -> D-Glucose + Maltopentaose  (cytosol)
   Genes: WP_011631455.1

39. Amylomaltase (maltopentaose), EC 2.4.1.25
   Maltose + Maltopentaose -> D-Glucose + Maltohexaose  (cytosol)
   Genes: WP_011631455.1

40. Amylomaltase (maltohexaose), EC 2.4.1.25
   Maltose + Maltohexaose -> D-Glucose + Maltoheptaose  (cytosol)
   Genes: WP_011631455.1

41. Maltooligosyltrehalose synthase (maltoheptaose)
   Maltoheptaose -> Maltopentaosyltrehalose  (cytosol)
   Genes: WP_011631454.1

42. Maltooligosyltrehalose trehalohydrolase (maltopentaosyltrehalose)
   H2O + Maltopentaosyltrehalose -> Maltopentaose + Trehalose  (cytosol)
   Genes: WP_011631456.1

43. Maltooligosyltrehalose synthase (maltopentaose)
   Maltopentaose -> Maltotriosyltrehalose  (cytosol)
   Genes: WP_011631454.1

44. Maltooligosyltrehalose trehalohydrolase (maltotriosyltrehalose)
   H2O + Maltotriosyltrehalose -> Maltotriose + Trehalose  (cytosol)
   Genes: WP_011631456.1

45. Maltooligosyltrehalose synthase (maltohexaose)
   Maltohexaose -> Maltotetraosyltrehalose  (cytosol)
   Genes: WP_011631454.1

46. Maltooligosyltrehalose trehalohydrolase (maltotetraosyltrehalose)
   H2O + Maltotetraosyltrehalose -> Maltotetraose + Trehalose  (cytosol)
   Genes: WP_011631456.1

47. Maltooligosyltrehalose synthase (maltotetraose)
   Maltotetraose -> Maltosyltrehalose  (cytosol)
   Genes: WP_011631454.1

48. Maltooligosyltrehalose trehalohydrolase (maltosyltrehalose)
   H2O + Maltosyltrehalose -> Maltose + Trehalose  (cytosol)
   Genes: WP_011631456.1

49. Phosphomannomutase, EC 5.4.2.8
   D-Mannose 1-phosphate <-> D-Mannose 6-phosphate  (cytosol)
   Genes: WP_043452695.1

50. Mannose 6-phosphate phosphatase
   H2O + D-Mannose 6-phosphate -> D-Mannose + Phosphate  (cytosol)
   Genes: WP_095206545.1

51. Hexokinase (D-mannose:ATP), EC 2.7.1.7
   ATP + D-Mannose -> ADP + H+ + D-Mannose 6-phosphate  (cytosol)

52. UDPglucose 4-epimerase, EC 5.1.3.2
   UDPglucose <-> UDPgalactose  (cytosol)
   Genes: WP_011631845.1 or WP_011632485.1 or WP_050748450.1

53. Uridine hydrolase, EC 3.2.2.3
   H2O + Uridine -> D-Ribose + Uracil  (cytosol)
   Genes: WP_011632047.1